Pathway: Purine metabolism - Peredibacter starrii
KEGG pathway psti00230
Organism: Peredibacter starrii (Prokaryotes > Bacteria > Bdellovibrionota > Peredibacter)
The steps and any description are KEGG's general ones. This genome's genes are matched to them by orthology.
Class: Metabolism > Nucleotide metabolism

## Adenine ribonucleotide degradation, AMP => Urate (module M00958, complete in this genome)
1. AMP => IMP. Reaction R00181. No gene is listed for this step.
2. IMP => Inosine. IMP + H2O <=> Inosine + Orthophosphate (R01126, EC 3.1.3.5). Catalysed by 5'/3'-nucleotidase: surE (SOO65_13675); 5'-nucleotidase / UDP-sugar diphosphatase: SOO65_04285, SOO65_10390.
3. From the substrate of step 1: AMP => Adenosine. AMP + H2O <=> Adenosine + Orthophosphate (R00183, EC 3.1.3.5). Catalysed by 5'/3'-nucleotidase: surE; 5'-nucleotidase / UDP-sugar diphosphatase: SOO65_04285, SOO65_10390.
4. Adenosine => Inosine. Adenosine + H2O <=> Inosine + Ammonia (R01560, EC 3.5.4.4). Catalysed by adenosine deaminase: SOO65_14300; purine-nucleoside/S-methyl-5'-thioadenosine phosphorylase / adenosine deaminase: SOO65_19460.
5. Inosine <=> Hypoxanthine. Inosine + Orthophosphate <=> Hypoxanthine + alpha-D-Ribose 1-phosphate (R01863, EC 2.4.2.1). Catalysed by purine-nucleoside phosphorylase: SOO65_17240; purine-nucleoside/S-methyl-5'-thioadenosine phosphorylase / adenosine deaminase: SOO65_19460.
6. Hypoxanthine => Xanthine. Hypoxanthine + NAD+ + H2O <=> Xanthine + NADH + H+ (R01768, EC 1.17.1.4). Catalysed by xanthine dehydrogenase small subunit: SOO65_13350; xanthine dehydrogenase large subunit: SOO65_13355.
7. Xanthine => Urate. Xanthine + NAD+ + H2O <=> Urate + NADH + H+ (R02103, EC 1.17.1.4). Catalysed by xanthine dehydrogenase small subunit: SOO65_13350; xanthine dehydrogenase large subunit: SOO65_13355.

## Guanine ribonucleotide biosynthesis, IMP => GDP,GTP (module M00050, complete in this genome)
1. IMP => Xanthosine 5'-phosphate. IMP + NAD+ + H2O <=> Xanthosine 5'-phosphate + NADH + H+ (R01130, EC 1.1.1.205). Catalysed by IMP dehydrogenase: SOO65_15130, guaB (SOO65_18010).
2. Xanthosine 5'-phosphate => GMP. ATP + Xanthosine 5'-phosphate + Ammonia <=> AMP + Diphosphate + GMP (R01230, EC 6.3.5.2). Catalysed by GMP synthase (glutamine-hydrolysing): guaA (SOO65_18005). Alternatively: ATP + Xanthosine 5'-phosphate + L-Glutamine + H2O <=> AMP + Diphosphate + GMP + L-Glutamate (R01231, EC 6.3.5.2). Catalysed by GMP synthase (glutamine-hydrolysing): guaA.
3. GMP <=> GDP. ATP + GMP <=> ADP + GDP (R00332, EC 2.7.4.8). Catalysed by guanylate kinase: gmk (SOO65_18940).
4. GDP <=> GTP. ATP + GDP <=> ADP + GTP (R00330, EC 2.7.4.6). Catalysed by nucleoside-diphosphate kinase: ndk (SOO65_05845).

## Adenine ribonucleotide biosynthesis, IMP => ADP,ATP (module M00049, complete in this genome)
1. IMP => N6-(1,2-Dicarboxyethyl)-AMP. GTP + IMP + L-Aspartate <=> GDP + Orthophosphate + N6-(1,2-Dicarboxyethyl)-AMP (R01135, EC 6.3.4.4). Catalysed by adenylosuccinate synthase: SOO65_18660.
2. N6-(1,2-Dicarboxyethyl)-AMP => AMP. N6-(1,2-Dicarboxyethyl)-AMP <=> Fumarate + AMP (R01083, EC 4.3.2.2). Catalysed by adenylosuccinate lyase: purB (SOO65_16185).
3. AMP <=> ADP. ATP + AMP <=> 2 ADP (R00127, EC 2.7.4.3). Catalysed by adenylate kinase: SOO65_00545.
4. ADP <=> ATP. ATP + NDP <=> ADP + Nucleoside triphosphate (R00331, EC 2.7.4.6). Catalysed by nucleoside-diphosphate kinase: ndk.

## Deoxyribonucleotide biosynthesis, ADP/GDP/CDP/UDP => dATP/dGTP/dCTP/dUTP (module M00053, complete in this genome)
1. ADP => dADP. dADP + Thioredoxin disulfide + H2O <=> Thioredoxin + ADP (R02017, EC 1.17.4.1). Catalysed by ribonucleoside-diphosphate reductase alpha chain: SOO65_10005; ribonucleoside-diphosphate reductase beta chain: SOO65_10000.
2. dADP <=> dATP. ATP + dADP <=> ADP + dATP (R01137, EC 2.7.4.6). Catalysed by nucleoside-diphosphate kinase: ndk.
3. New starting compound: GDP => dGDP. dGDP + Thioredoxin disulfide + H2O <=> GDP + Thioredoxin (R02019, EC 1.17.4.1). Catalysed by ribonucleoside-diphosphate reductase alpha chain: SOO65_10005; ribonucleoside-diphosphate reductase beta chain: SOO65_10000.
4. dGDP <=> dGTP. ATP + dGDP <=> ADP + dGTP (R01857, EC 2.7.4.6). Catalysed by nucleoside-diphosphate kinase: ndk.
5. New starting compound: CDP => dCDP. dCDP + Thioredoxin disulfide + H2O <=> Thioredoxin + CDP (R02024, EC 1.17.4.1). Catalysed by ribonucleoside-diphosphate reductase alpha chain: SOO65_10005; ribonucleoside-diphosphate reductase beta chain: SOO65_10000.
6. dCDP => dCTP. ATP + dCDP <=> ADP + dCTP (R02326, EC 2.7.4.6). Catalysed by nucleoside-diphosphate kinase: ndk.
7. New starting compound: UDP => dUDP. dUDP + Thioredoxin disulfide + H2O <=> Thioredoxin + UDP (R02018, EC 1.17.4.1). Catalysed by ribonucleoside-diphosphate reductase alpha chain: SOO65_10005; ribonucleoside-diphosphate reductase beta chain: SOO65_10000.
8. dUDP => dUTP. ATP + dUDP <=> ADP + dUTP (R02331, EC 2.7.4.6). Catalysed by nucleoside-diphosphate kinase: ndk.

## Guanine ribonucleotide degradation, GMP => Urate (module M00959, complete in this genome)
1. GMP => Guanosine. GMP + H2O <=> Guanosine + Orthophosphate (R01227, EC 3.1.3.5). Catalysed by 5'/3'-nucleotidase: surE; 5'-nucleotidase / UDP-sugar diphosphatase: SOO65_04285, SOO65_10390.
2. Guanosine <=> Guanine. Guanosine + Orthophosphate <=> Guanine + alpha-D-Ribose 1-phosphate (R02147, EC 2.4.2.1). Catalysed by purine-nucleoside phosphorylase: SOO65_17240; purine-nucleoside/S-methyl-5'-thioadenosine phosphorylase / adenosine deaminase: SOO65_19460.
3. Guanine => Xanthine. Guanine + H2O <=> Xanthine + Ammonia (R01676, EC 3.5.4.3). Catalysed by guanine deaminase: SOO65_00765, SOO65_06475.
4. Xanthine => Urate. Reaction R02103 (SOO65_13350, SOO65_13355), as in step 7 of module M00958.

## Further reactions
- 1-(5'-Phosphoribosyl)-5-amino-4-(N-succinocarboxamide)-imidazole <=> 1-(5'-Phosphoribosyl)-5-amino-4-imidazolecarboxamide. 1-(5'-Phosphoribosyl)-5-amino-4-(N-succinocarboxamide)-imidazole <=> Fumarate + 1-(5'-Phosphoribosyl)-5-amino-4-imidazolecarboxamide (R04559, EC 4.3.2.2). Catalysed by adenylosuccinate lyase: purB.
- 5-Hydroxyisourate => 5-Hydroxy-2-oxo-4-ureido-2,5-dihydro-1H-imidazole-5-carboxylate. 5-Hydroxyisourate + H2O <=> 5-Hydroxy-2-oxo-4-ureido-2,5-dihydro-1H-imidazole-5-carboxylate (R06601, EC 3.5.2.17). Catalysed by 5-hydroxyisourate hydrolase: uraH (SOO65_07300), uraH (SOO65_13385).
- D-Ribose 5-phosphate => 5-Phospho-alpha-D-ribose 1-diphosphate. ATP + D-Ribose 5-phosphate <=> AMP + 5-Phospho-alpha-D-ribose 1-diphosphate (R01049, EC 2.7.6.1). Catalysed by ribose-phosphate pyrophosphokinase: SOO65_01185.
- 1-(5'-Phosphoribosyl)-5-amino-4-imidazolecarboxamide <=> 5-Amino-4-imidazolecarboxyamide. 1-(5'-Phosphoribosyl)-5-amino-4-imidazolecarboxamide + Diphosphate <=> 5-Amino-4-imidazolecarboxyamide + 5-Phospho-alpha-D-ribose 1-diphosphate (R04378, EC 2.4.2.7). Catalysed by adenine phosphoribosyltransferase: SOO65_00035.
- Hypoxanthine => IMP. IMP + Diphosphate <=> Hypoxanthine + 5-Phospho-alpha-D-ribose 1-diphosphate (R01132, EC 2.4.2.8). Catalysed by hypoxanthine phosphoribosyltransferase: hpt (SOO65_00400), hpt (SOO65_05745).
- Adenine <=> Deoxyadenosine. Deoxyadenosine + Orthophosphate <=> Adenine + 2-Deoxy-D-ribose 1-phosphate (R02557, EC 2.4.2.1). Catalysed by purine-nucleoside phosphorylase: SOO65_17240.
- Deoxyadenosine => dAMP. ATP + Deoxyadenosine <=> ADP + dAMP (R02089, EC 2.7.1.76). Catalysed by deoxyadenosine/deoxycytidine kinase: SOO65_01075.
- dAMP <=> dADP. ATP + dAMP <=> ADP + dADP (R01547, EC 2.7.4.3). Catalysed by adenylate kinase: SOO65_00545.
- dAMP <=> Deoxyadenosine. dAMP + H2O <=> Deoxyadenosine + Orthophosphate (R02088, EC 3.1.3.5). Catalysed by 5'/3'-nucleotidase: surE; 5'-nucleotidase / UDP-sugar diphosphatase: SOO65_04285, SOO65_10390.
- Deoxyadenosine => Deoxyinosine. Deoxyadenosine + H2O <=> Deoxyinosine + Ammonia (R02556, EC 3.5.4.4). Catalysed by adenosine deaminase: SOO65_14300.
- Deoxyinosine <=> Hypoxanthine. Deoxyinosine + Orthophosphate <=> Hypoxanthine + 2-Deoxy-D-ribose 1-phosphate (R02748, EC 2.4.2.1). Catalysed by purine-nucleoside phosphorylase: SOO65_17240.
- AMP <=> Adenine. AMP + Diphosphate <=> Adenine + 5-Phospho-alpha-D-ribose 1-diphosphate (R00190, EC 2.4.2.7). Catalysed by adenine phosphoribosyltransferase: SOO65_00035.
- Inosine <=> IMP. ATP + Inosine <=> ADP + IMP (R01131, EC 2.7.1.73). Catalysed by inosine kinase: SOO65_10865.
- Adenosine <=> Adenine. Adenosine + Orthophosphate <=> Adenine + alpha-D-Ribose 1-phosphate (R01561, EC 2.4.2.1). Catalysed by purine-nucleoside phosphorylase: SOO65_17240; purine-nucleoside/S-methyl-5'-thioadenosine phosphorylase / adenosine deaminase: SOO65_19460.
- Xanthine => Xanthosine 5'-phosphate. Xanthosine 5'-phosphate + Diphosphate <=> Xanthine + 5-Phospho-alpha-D-ribose 1-diphosphate (R02142, EC 2.4.2.8). Catalysed by hypoxanthine phosphoribosyltransferase: hpt.
- Xanthosine 5'-phosphate => Xanthosine. Xanthosine 5'-phosphate + H2O <=> Xanthosine + Orthophosphate (R02719, EC 3.1.3.5). Catalysed by 5'/3'-nucleotidase: surE; 5'-nucleotidase / UDP-sugar diphosphatase: SOO65_04285, SOO65_10390.
- Xanthosine <=> Xanthine. Xanthosine + Orthophosphate <=> Xanthine + alpha-D-Ribose 1-phosphate (R02297, EC 2.4.2.1). Catalysed by purine-nucleoside phosphorylase: SOO65_17240.
- ATP => AMP. ATP + H2O <=> AMP + Diphosphate (R00087, EC 3.6.1.9). Catalysed by nucleoside triphosphate diphosphatase: mazG (SOO65_18505).
- ATP => 3',5'-Cyclic AMP. ATP <=> 3',5'-Cyclic AMP + Diphosphate (R00089, EC 4.6.1.1). Catalysed by adenylate cyclase: SOO65_11715.
- GMP <=> Guanosine. ATP + Guanosine <=> ADP + GMP (R01228, EC 2.7.1.73). Catalysed by inosine kinase: SOO65_10865.
- Guanine => GMP. GMP + Diphosphate <=> Guanine + 5-Phospho-alpha-D-ribose 1-diphosphate (R01229, EC 2.4.2.8). Catalysed by hypoxanthine phosphoribosyltransferase: hpt.
- dGTP => dGMP. dGTP + H2O <=> dGMP + Diphosphate (R01855, EC 3.6.1.-). Catalysed by XTP/dITP diphosphohydrolase: rdgB (SOO65_00330).
- dGMP <=> Deoxyguanosine. dGMP + H2O <=> Deoxyguanosine + Orthophosphate (R01968, EC 3.1.3.5). Catalysed by 5'/3'-nucleotidase: surE; 5'-nucleotidase / UDP-sugar diphosphatase: SOO65_04285, SOO65_10390.
- dGMP <=> dGDP. ATP + dGMP <=> ADP + dGDP (R02090, EC 2.7.4.8). Catalysed by guanylate kinase: gmk.
- N6-Succino-2-amino-2'-deoxyadenylate => dZMP. N6-Succino-2-amino-2'-deoxyadenylate <=> dZMP + Fumarate (R12851, EC 4.3.2.2). Catalysed by adenylosuccinate lyase: purB.
- dZMP => dZDP. dZMP + ATP <=> dZDP + ADP (R12852, EC 2.7.4.8). Catalysed by guanylate kinase: gmk.
- dZDP => dZTP. dZDP + ATP <=> dZTP + ADP (R12853, EC 2.7.4.6). Catalysed by nucleoside-diphosphate kinase: ndk.
- Deoxyguanosine <=> Guanine. Deoxyguanosine + Orthophosphate <=> Guanine + 2-Deoxy-D-ribose 1-phosphate (R01969, EC 2.4.2.1). Catalysed by purine-nucleoside phosphorylase: SOO65_17240.
- GTP => GMP. GTP + H2O <=> GMP + Diphosphate (R00426, EC 3.6.1.9). Catalysed by nucleoside triphosphate diphosphatase: mazG.
- GTP => Guanosine 3'-diphosphate 5'-triphosphate. ATP + GTP <=> AMP + Guanosine 3'-diphosphate 5'-triphosphate (R00429, EC 2.7.6.5). Catalysed by GTP diphosphokinase / guanosine-3',5'-bis(diphosphate) 3'-diphosphatase: SOO65_18935.
- Guanosine 3'-diphosphate 5'-triphosphate <=> Guanosine 3',5'-bis(diphosphate). Guanosine 3'-diphosphate 5'-triphosphate + H2O <=> Guanosine 3',5'-bis(diphosphate) + Orthophosphate (R03409, EC 3.6.1.11, 3.6.1.40). Catalysed by exopolyphosphatase / guanosine-5'-triphosphate,3'-diphosphate pyrophosphatase: SOO65_02495, SOO65_15920.
- Guanosine 3',5'-bis(diphosphate) <=> GDP. Guanosine 3',5'-bis(diphosphate) + H2O <=> GDP + Diphosphate (R00336, EC 3.1.7.2). Catalysed by GTP diphosphokinase / guanosine-3',5'-bis(diphosphate) 3'-diphosphatase: SOO65_18935.
- GTP => 3',5'-Cyclic GMP. GTP <=> 3',5'-Cyclic GMP + Diphosphate (R00434, EC 4.6.1.1). Catalysed by adenylate cyclase: SOO65_11715.
- IDP <=> ITP. ATP + IDP <=> ADP + ITP (R00722, EC 2.7.4.6). Catalysed by nucleoside-diphosphate kinase: ndk.
- ITP => IMP. ITP + H2O <=> IMP + Diphosphate (R00720, EC 3.6.1.66). Catalysed by XTP/dITP diphosphohydrolase: rdgB; nucleoside triphosphate diphosphatase: mazG.
- ADP-ribose => D-Ribose 5-phosphate. ADP-ribose + H2O <=> AMP + D-Ribose 5-phosphate (R01054, EC 3.6.1.13, 3.6.1.-). Catalysed by ADP-ribose diphosphatase: SOO65_04750.
- alpha-D-Ribose 1-phosphate <=> D-Ribose 5-phosphate (R01057, EC 5.4.2.2). Catalysed by phosphoglucomutase: SOO65_17925.
- XTP => Xanthosine 5'-phosphate. XTP + H2O <=> Xanthosine 5'-phosphate + Diphosphate (R02720, EC 3.6.1.66). Catalysed by XTP/dITP diphosphohydrolase: rdgB.
- dIDP <=> dITP. ATP + dIDP <=> ADP + dITP (R03530, EC 2.7.4.6). Catalysed by nucleoside-diphosphate kinase: ndk.
- dITP => 2'-Deoxyinosine 5'-phosphate. dITP + H2O <=> 2'-Deoxyinosine 5'-phosphate + Diphosphate (R03531, EC 3.6.1.66). Catalysed by XTP/dITP diphosphohydrolase: rdgB.
- 3'-AMP => Adenosine. 3'-AMP + H2O <=> Adenosine + Orthophosphate (R01562, EC 3.1.3.6). Catalysed by 5'/3'-nucleotidase: surE.
- Guanosine 3'-phosphate => Guanosine. Guanosine 3'-phosphate + H2O <=> Guanosine + Orthophosphate (R02148, EC 3.1.3.6). Catalysed by 5'/3'-nucleotidase: surE.

## Compounds on the reference map, across all species
ATP; ADP; CO2; Ammonia; AMP; GDP; Glycine; DNA; GTP; RNA; Glyoxylate; 3'-Phosphoadenylyl sulfate; Adenosine 3',5'-bisphosphate; Sulfate; L-Glutamine; ITP; Urea; IDP; D-Ribose 5-phosphate; 5-Phospho-alpha-D-ribose 1-diphosphate; IMP; dATP; GMP; Adenine; Carbamoyl phosphate; dADP; Oxalate; Adenosine; Adenylyl sulfate; Guanine; Hypoxanthine; dGTP; HCO3-; Inosine; ADP-ribose; Deoxyguanosine; dAMP; dGDP; dGMP; Urate; Xanthine; Guanosine; Allantoate; Deoxyadenosine; 3',5'-Cyclic AMP; (S)-Ureidoglycolate; alpha-D-Ribose 1-phosphate; Xanthosine 5'-phosphate; XTP; Oxalureate; 3',5'-Cyclic GMP; Guanosine 3',5'-bis(diphosphate); P1,P4-Bis(5'-adenosyl)tetraphosphate; P1,P4-Bis(5'-guanosyl) tetraphosphate; dIDP; dITP; 3'-AMP; Oxamate; Xanthosine; (S)-Ureidoglycine; (R)(-)-Allantoin; (S)-Allantoin; 2',3'-Cyclic AMP; N-Formiminoglycine; 5-Phosphoribosylamine; Aminoimidazole ribotide; Adenosine tetraphosphate; Inosine 5'-tetraphosphate; N6-(1,2-Dicarboxyethyl)-AMP; 5'-Phosphoribosylglycinamide; 5-Amino-4-imidazolecarboxyamide; 5'-Phosphoribosyl-N-formylglycinamide; P1,P4-Bis(5'-xanthosyl) tetraphosphate; Guanosine 3'-diphosphate 5'-triphosphate; 2-(Formamido)-N1-(5'-phosphoribosyl)acetamidine; 1-(5'-Phosphoribosyl)-5-amino-4-imidazolecarboxamide; 1-(5'-Phosphoribosyl)-5-formamido-4-imidazolecarboxamide; 1-(5-Phospho-D-ribosyl)-5-amino-4-imidazolecarboxylate; 1-(5'-Phosphoribosyl)-5-amino-4-(N-succinocarboxamide)-imidazole; 5-Aminoimidazole; Deoxyinosine; Urate-3-ribonucleoside; 5-Ureido-4-imidazole carboxylate; 5-Amino-4-imidazole carboxylate; Acetyl adenylate; Guanosine 3'-phosphate; 2',3'-Cyclic GMP; Imidazolone; 2'-Deoxyinosine 5'-phosphate; P1,P3-Bis(5'-adenosyl) triphosphate; 5'-Benzoylphosphoadenosine; 5'-Butyrylphosphoinosine; 5-Hydroxyisourate; 5-Hydroxy-2-oxo-4-ureido-2,5-dihydro-1H-imidazole-5-carboxylate; 5-Carboxyamino-1-(5-phospho-D-ribosyl)imidazole; N6-Succino-2-amino-2'-deoxyadenylate; dZMP; dZDP; dZTP; 8-Hydroxyadenine; 2,8-Dihydroxyadenine

## Modules complete in this genome
- Adenine ribonucleotide biosynthesis, IMP => ADP,ATP (M00049)
- Guanine ribonucleotide biosynthesis, IMP => GDP,GTP (M00050)
- Deoxyribonucleotide biosynthesis, ADP/GDP/CDP/UDP => dATP/dGTP/dCTP/dUTP (M00053)
- PRPP biosynthesis, ribose-5P => PRPP (M00005)
- Guanine ribonucleotide degradation, GMP => Urate (M00959)
- Adenine ribonucleotide degradation, AMP => Urate (M00958)

## Related pathways
- Pentose phosphate pathway; Arginine biosynthesis; Alanine, aspartate and glutamate metabolism; Glycine, serine and threonine metabolism; Histidine metabolism; Glyoxylate and dicarboxylate metabolism; Thiamine metabolism; Riboflavin metabolism; Folate biosynthesis
